(R)-pantothenate biosynthesis in Brasilonema sennae CENA114

Class: Cofactor biosynthesis. Proteins placed by automatic annotation (unreviewed entries).

Sub-pathway: (R)-pantoate from 3-methyl-2-oxobutanoate
Step 1 of 2: 3-methyl-2-oxobutanoate hydroxymethyltransferase (EC 2.1.2.11). Genes: panB (DP114_19430, A0A856MGD9)
  (6R)-5,10-methylene-5,6,7,8-tetrahydrofolate + 3-methyl-2-oxobutanoate + H2O = 2-dehydropantoate + (6S)-5,6,7,8-tetrahydrofolate [RHEA:11824]

Sub-pathway: beta-alanine from L-aspartate
Step 1 of 1: aspartate 1-decarboxylase (EC 4.1.1.11). Genes: panD (DP114_15590, A0A856MD85)
  L-aspartate + H(+) = beta-alanine + CO2 [RHEA:19497]

Sub-pathway: (R)-pantothenate from (R)-pantoate and beta-alanine
Step 1 of 1: pantoate--beta-alanine ligase (AMP-forming) (EC 6.3.2.1); (d)CMP kinase (EC 2.7.4.25). Genes: panC/cmk (DP114_13840, A0A856MDN8)
  (R)-pantoate + beta-alanine + ATP = (R)-pantothenate + AMP + diphosphate + H(+) [RHEA:10912]
  dCMP + ATP = dCDP + ADP [RHEA:25094]
  CMP + ATP = CDP + ADP [RHEA:11600]
